MapMan bin: Protein homeostasis > ubiquitin-proteasome system > 26S proteasome > 19S regulatory particle > ATPase components > regulatory component RPT2
Species: Secale cereale
Database: MapMan bin assignment (PLAZA 5.0)
Identifier: 19.2.5.2.1.2
Parent bin: Protein homeostasis > ubiquitin-proteasome system > 26S proteasome > 19S regulatory particle > ATPase components

Genes assigned to this bin (2):
- GWHGASIY038819
- GWHGASIY006195
